One subsystem of Path2Models BMID000000141635, a genome-scale metabolic model of Strongylocentrotus purpuratus: 78 reactions and 86 genes.
The model assigns no subsystems; reactions are grouped by the KEGG pathway of their KEGG reaction, so a group may be only a fragment of its pathway. Arrows are two-way because the pipeline did not curate directions.

1. Orotidine-5'-phosphate:diphosphate phospho-alpha-D-ribosyl-transferase, EC 2.4.2.10
   orotate + 5-phosphoribosyl diphosphate ⇌ diphosphate(3-) + orotidine 5'-phosphate(3-)  (intracellular)
   Genes: LOC580407

2. orotidine-5'-phosphate carboxy-lyase (UMP-forming), EC 4.1.1.23
   H(+) + orotidine 5'-phosphate(3-) ⇌ CO(2) + UMP(2-)  (intracellular)
   Genes: LOC580407

3. N-Carbamoyl-beta-alanine amidohydrolase, EC 3.5.1.6
   2 H(+) + H2O + N-carbamoyl-beta-alaninate ⇌ CO(2) + beta-alanine zwitterion + NH4(+)  (intracellular)
   Genes: upb1

4. 3-Ureidoisobutyrate amidohydrolase, EC 3.5.1.6
   2 H(+) + 3-ureido-isobutyrate + H2O ⇌ CO(2) + NH4(+) + 3-aminoisobutyric acid  (intracellular)
   Genes: upb1

5. UTP:ammonia ligase (ADP-forming), EC 6.3.4.2
   2 H(+) + CTP(3-) + ADP + phosphate ⇌ UTP (3-) + NH4(+) + ATP  (intracellular)
   Genes: LOC575088

6. Cytidine aminohydrolase, EC 3.5.4.5
   H(+) + H2O + cytidine ⇌ NH4(+) + uridine  (intracellular)
   Genes: cda

7. dCMP aminohydrolase, EC 3.5.4.12, 3.5.4.14
   H(+) + H2O + dCMP(2-) ⇌ NH4(+) + dUMP  (intracellular)
   Genes: LOC575919 or LOC580835

8. dUTP nucleotidohydrolase, EC 3.6.1.19, 3.6.1.23
   H2O + dUTP(3-) ⇌ H(+) + diphosphate(3-) + dUMP  (intracellular)
   Genes: LOC574856 or itpa

9. ATP:dUMP phosphotransferase, EC 2.7.4.14, 2.7.4.22, 2.7.4.25, 2.7.4.4, 2.7.4.9, 2.7.4.-
   dUDP + ADP ⇌ dUMP + ATP  (intracellular)
   Genes: dtymk or dtymk

10. ATP:deoxyuridine 5'-phosphotransferase, EC 2.7.1.21, 2.7.1.76
   H(+) + dUMP + ADP ⇌ ATP + 2'-deoxyuridine  (intracellular)
   Genes: tk1 or tk2

11. Deoxycytidine aminohydrolase, EC 3.5.4.14, 3.5.4.5
   H(+) + H2O + 2'-deoxycytidine ⇌ NH4(+) + 2'-deoxyuridine  (intracellular)
   Genes: cda

12. deoxyuridine:orthophosphate 2-deoxy-D-ribosyltransferase, EC 2.4.2.1, 2.4.2.2, 2.4.2.23, 2.4.2.4
   2'-deoxyuridine + phosphate ⇌ uracil + 2-deoxy-alpha-D-ribose 1-phosphate(2-)  (intracellular)
   Genes: LOC578392 or tymp

13. thymidine:phosphate deoxy-alpha-D-ribosyltransferase, EC 2.4.2.2, 2.4.2.4
   thymidine + phosphate ⇌ thymine + 2-deoxy-alpha-D-ribose 1-phosphate(2-)  (intracellular)
   Genes: tymp

14. 5,6-Dihydrothymine:NADP+ oxidoreductase, EC 1.3.1.2
   H(+) + thymine + NADPH ⇌ NADP(+) + 5,6-dihydrothymine  (intracellular)
   Genes: dpyd or dpyd

15. 5,6-Dihydrothymine amidohydrolase, EC 3.5.2.2
   H2O + 5,6-dihydrothymine ⇌ H(+) + 3-ureido-isobutyrate  (intracellular)
   Genes: LOC579662

16. 5,6-Dihydrothymine:NAD+ oxidoreductase, EC 1.3.1.1
   H(+) + NADH(2-) + thymine ⇌ 5,6-dihydrothymine + NAD(+)  (intracellular)
   Genes: dpyd or dpyd

17. (S)-dihydroorotate:NAD+ oxidoreductase, EC 1.3.1.14, 1.3.3.2, 1.3.99.11
   H(+) + NADH(2-) + orotate ⇌ (S)-dihydroorotate + NAD(+)  (intracellular)
   Genes: dhodh

18. (S)-dihydroorotate amidohydrolase, EC 3.5.2.3
   H2O + (S)-dihydroorotate ⇌ H(+) + N-carbamoyl-L-aspartate(2-)  (intracellular)
   Genes: cad

19. carbamoyl-phosphate:L-aspartate carbamoyltransferase, EC 2.1.3.2
   H(+) + N-carbamoyl-L-aspartate(2-) + phosphate ⇌ carbamoyl phosphate(2-) + L-aspartate(1-)  (intracellular)
   Genes: cad

20. hydrogen-carbonate:L-glutamine amido-ligase (ADP-forming, carbamate-phosphorylating), EC 6.3.5.5
   H2O + 2 ATP + L-glutamine zwitterion + bicarbonate ⇌ 2 H(+) + carbamoyl phosphate(2-) + 2 ADP + L-glutamate + phosphate  (intracellular)
   Genes: cad

21. UTP:L-glutamine amido-ligase (ADP-forming), EC 6.3.4.2
   2 H(+) + CTP(3-) + ADP + L-glutamate + phosphate ⇌ UTP (3-) + H2O + ATP + L-glutamine zwitterion  (intracellular)
   Genes: LOC575088

22. UTP:RNA uridylyltransferase, EC 2.7.7.48, 2.7.7.52, 2.7.7.6
   diphosphate(3-) + A 3'-phosphopolynucleotide ⇌ UTP (3-) + A 3'-phosphopolynucleotide  (intracellular)
   Genes: 100888859 or polr1h or polr2g or polr2c or polr3e or polr3a or 577661 or LOC577662 or polr2e or polr3f or LOC581204 or polr2i or LOC583794 or polr2b or polr1b or 585724 or polr3gl or LOC588897 or LOC590155 or LOC590216 or polr3h or LOC590827 or polr2d or polr2h or polr3h or LOC594487 or polr2g or polr3d or polr3a or 754208 or 764789

23. polyribonucleotide:phosphate uridylyltransferase, EC 2.7.7.8
   UDP + A 3'-phosphopolynucleotide ⇌ A 3'-phosphopolynucleotide + phosphate  (intracellular)
   Genes: pnpt1

24. CTP:RNA cytidylyltransferase (DNA-directed), EC 2.7.7.48, 2.7.7.6
   A 3'-phosphopolynucleotide + CTP(3-) ⇌ diphosphate(3-) + A 3'-phosphopolynucleotide  (intracellular)
   Genes: 100888859 or polr1h or polr2g or polr2c or polr3e or polr3a or 577661 or LOC577662 or polr2e or polr3f or LOC581204 or polr2i or LOC583794 or polr2b or polr1b or 585724 or polr3gl or LOC588897 or LOC590155 or LOC590216 or polr3h or LOC590827 or polr2d or polr2h or polr3h or LOC594487 or polr2g or polr3d or polr3a or 754208 or 764789

25. polyribonucleotide:phosphate cytidylyltransferase, EC 2.7.7.8
   CDP + A 3'-phosphopolynucleotide ⇌ A 3'-phosphopolynucleotide + phosphate  (intracellular)
   Genes: pnpt1

26. UMP:diphosphate phospho-alpha-D-ribosyltransferase, EC 2.4.2.9
   uracil + 5-phosphoribosyl diphosphate ⇌ diphosphate(3-) + UMP(2-)  (intracellular)
   Genes: uprt

27. Deoxycytidine triphosphate:DNA deoxynucleotidyltransferase (DNA-directed), EC 2.7.7.7
   diphosphate(3-) + DNA ⇌ dCTP(3-) + DNA  (intracellular)
   Genes: LOC100889220 or pold1 or pola2 or pold1 or pold2 or pole3 or LOC584095 or prim1 or pold3 or pole or LOC590450 or LOC590516 or pole2 or LOC756629 or LOC763808 or LOC100891679 or LOC580974

28. dCTP:uridine 5'-phosphotransferase, EC 2.7.1.48
   2 H(+) + dCDP + UMP(2-) ⇌ uridine + dCTP(3-)  (intracellular)
   Genes: uckl1 or LOC588945

29. dCTP:cytidine 5'-phosphotransferase, EC 2.7.1.48
   2 H(+) + CMP + dCDP ⇌ cytidine + dCTP(3-)  (intracellular)
   Genes: uckl1 or LOC588945

30. ATP:cytidine 5'-phosphotransferase, EC 2.7.1.-, 2.7.1.48, 2.7.1.76
   H(+) + CMP + ADP ⇌ ATP + cytidine  (intracellular)
   Genes: uckl1 or LOC588945

31. UTP:cytidine 5'-phosphotransferase, EC 2.7.1.48
   2 H(+) + UDP + CMP ⇌ UTP (3-) + cytidine  (intracellular)
   Genes: uckl1 or LOC588945

32. GTP:cytidine 5'-phosphotransferase, EC 2.7.1.-, 2.7.1.48
   H(+) + cytidine + GTP ⇌ H(+) + GDP(2-) + CMP  (intracellular)
   Genes: uckl1 or LOC588945

33. GTP:uridine 5'-phosphotransferase, EC 2.7.1.48
   H(+) + uridine + GTP ⇌ H(+) + GDP(2-) + UMP(2-)  (intracellular)
   Genes: uckl1 or LOC588945

34. ATP:UMP phosphotransferase, EC 2.7.4.14, 2.7.4.22, 2.7.4.25, 2.7.4.4
   UDP + ADP ⇌ ATP + UMP(2-)  (intracellular)
   Genes: LOC576049 or cmpk1

35. UDP phosphohydrolase, EC 3.1.3.31, 3.6.1.15, 3.6.1.22, 3.6.1.42, 3.6.1.5, 3.6.1.6, 3.6.1.9, 3.6.4.9
   UDP + H2O ⇌ H(+) + UMP(2-) + phosphate  (intracellular)
   Genes: LOC576801 or LOC580175 or cant1

36. ATP:uridine 5'-phosphotransferase, EC 2.7.1.48
   H(+) + ADP + UMP(2-) ⇌ uridine + ATP  (intracellular)
   Genes: uckl1 or LOC588945

37. UTP:uridine 5'-phosphotransferase, EC 2.7.1.48
   2 H(+) + UDP + UMP(2-) ⇌ UTP (3-) + uridine  (intracellular)
   Genes: uckl1 or LOC588945

38. ITP:uridine 5'-phosphotransferase, EC 2.7.1.48
   2 H(+) + UMP(2-) + IDP ⇌ uridine + ITP(3-)  (intracellular)
   Genes: uckl1 or LOC588945

39. ITP:cytidine 5'-phosphotransferase, EC 2.7.1.48
   2 H(+) + CMP + IDP ⇌ cytidine + ITP(3-)  (intracellular)
   Genes: uckl1 or LOC588945

40. dATP:cytidine 5'-phosphotransferase, EC 2.7.1.48
   H(+) + CMP + dADP ⇌ dATP + cytidine  (intracellular)
   Genes: uckl1 or LOC588945

41. dGTP:cytidine 5'-phosphotransferase, EC 2.7.1.48
   2 H(+) + CMP + dGDP ⇌ cytidine + dGTP(3-)  (intracellular)
   Genes: uckl1 or LOC588945

42. dTTP:cytidine 5'-phosphotransferase, EC 2.7.1.48
   2 H(+) + dTDP + CMP ⇌ cytidine + dTTP(3-)  (intracellular)
   Genes: uckl1 or LOC588945

43. dUTP:cytidine 5'-phosphotransferase, EC 2.7.1.48
   2 H(+) + CMP + dUDP ⇌ cytidine + dUTP(3-)  (intracellular)
   Genes: uckl1 or LOC588945

44. Cytidine-5'-monophosphate phosphohydrolase, EC 3.1.3.1, 3.1.3.2, 3.1.3.5
   H2O + CMP ⇌ cytidine + phosphate  (intracellular)
   Genes: LOC576495 or nt5c2 or LOC753743

45. dUTP:uridine 5'-phosphotransferase, EC 2.7.1.48
   2 H(+) + dUDP + UMP(2-) ⇌ uridine + dUTP(3-)  (intracellular)
   Genes: uckl1 or LOC588945

46. ATP:dUDP phosphotransferase, EC 2.7.4.6
   H(+) + ATP + dUDP ⇌ dUTP(3-) + ADP  (intracellular)
   Genes: nme6 or nme5 or nme7 or LOC594617

47. dATP:uridine 5'-phosphotransferase, EC 2.7.1.48
   H(+) + dADP + UMP(2-) ⇌ dATP + uridine  (intracellular)
   Genes: uckl1 or LOC588945

48. dGTP:uridine 5'-phosphotransferase, EC 2.7.1.48
   2 H(+) + dGDP + UMP(2-) ⇌ uridine + dGTP(3-)  (intracellular)
   Genes: uckl1 or LOC588945

49. dTTP:uridine 5'-phosphotransferase, EC 2.7.1.48
   2 H(+) + dTDP + UMP(2-) ⇌ uridine + dTTP(3-)  (intracellular)
   Genes: uckl1 or LOC588945

50. deoxythymidine triphosphate:DNA deoxynucleotidyltransferase (DNA-directed), EC 2.7.7.7
   diphosphate(3-) + DNA ⇌ dTTP(3-) + DNA  (intracellular)
   Genes: LOC100889220 or pold1 or pola2 or pold1 or pold2 or pole3 or LOC584095 or prim1 or pold3 or pole or LOC590450 or LOC590516 or pole2 or LOC756629 or LOC763808 or LOC100891679 or LOC580974

51. ATP:dTDP phosphotransferase, EC 2.7.4.6
   H(+) + dTDP + ATP ⇌ dTTP(3-) + ADP  (intracellular)
   Genes: nme6 or nme5 or nme7 or LOC594617

52. Uridine 5'-monophosphate phosphohydrolase, EC 3.1.3.1, 3.1.3.2, 3.1.3.25, 3.1.3.31, 3.1.3.5, 3.1.4.16
   H2O + UMP(2-) ⇌ uridine + phosphate  (intracellular)
   Genes: LOC576495 or nt5c2 or LOC753743

53. Uridine:phosphate alpha-D-ribosyltransferase, EC 2.4.2.2, 2.4.2.3
   uridine + phosphate ⇌ uracil + alpha-D-ribose 1-phosphate(2-)  (intracellular)
   Genes: LOC583868

54. 5,6-Dihydrouracil:NADP+ oxidoreductase, EC 1.3.1.1, 1.3.1.2
   H(+) + uracil + NADPH ⇌ NADP(+) + 5,6-dihydrouracil  (intracellular)
   Genes: dpyd or dpyd

55. 5,6-Dihydrouracil amidohydrolase, EC 3.5.2.2
   H2O + 5,6-dihydrouracil ⇌ H(+) + N-carbamoyl-beta-alaninate  (intracellular)
   Genes: LOC579662

56. 5,6-Dihydrouracil:NAD+ oxidoreductase, EC 1.3.1.1
   H(+) + NADH(2-) + uracil ⇌ 5,6-dihydrouracil + NAD(+)  (intracellular)
   Genes: dpyd or dpyd

57. NADPH:oxidized-thioredoxin oxidoreductase, EC 1.6.4.5, 1.8.1.9
   H(+) + thioredoxin disulfide + NADPH ⇌ thioredoxin + NADP(+)  (intracellular)
   Genes: LOC593150

58. 2'-Deoxyuridine 5'-diphosphate:oxidized-thioredoxin 2'-oxidoreductase, EC 1.17.4.1
   thioredoxin + UDP ⇌ thioredoxin disulfide + H2O + dUDP  (intracellular)
   Genes: LOC577596 or rrm1

59. 2'-Deoxycytidine diphosphate:oxidized-thioredoxin 2'-oxidoreductase, EC 1.17.4.1
   thioredoxin + CDP ⇌ thioredoxin disulfide + H2O + dCDP  (intracellular)
   Genes: LOC577596 or rrm1

60. ATP:dCDP phosphotransferase, EC 2.7.4.6
   H(+) + ATP + dCDP ⇌ dCTP(3-) + ADP  (intracellular)
   Genes: nme6 or nme5 or nme7 or LOC594617

61. dCTP nucleotidohydrolase, EC 3.6.1.12
   H2O + dCTP(3-) ⇌ H(+) + diphosphate(3-) + dCMP(2-)  (intracellular)
   Genes: dctpp1

62. ATP:dCMP phosphotransferase, EC 2.7.4.14, 2.7.4.25, 2.7.4.-
   dCDP + ADP ⇌ dCMP(2-) + ATP  (intracellular)
   Genes: LOC576049 or cmpk1 or dctpp1

63. 2'-Deoxycytidine 5'-monophosphate phosphohydrolase, EC 3.1.3.-, 3.1.3.5
   H2O + dCMP(2-) ⇌ 2'-deoxycytidine + phosphate  (intracellular)
   Genes: LOC576495 or nt5c2 or LOC753743

64. dCDP nucleotidohydrolase, EC 3.6.1.12, 3.6.1.15, 3.6.1.19, 3.6.1.6, 3.6.1.9
   H2O + dCDP ⇌ H(+) + dCMP(2-) + phosphate  (intracellular)
   Genes: dctpp1 or LOC576049 or cmpk1

65. Uridine triphosphate pyrophosphohydrolase, EC 3.1.3.31, 3.1.4.1, 3.6.1.19, 3.6.1.23, 3.6.1.8, 3.6.1.9
   H(+) + diphosphate(3-) + UMP(2-) ⇌ UTP (3-) + H2O  (intracellular)
   Genes: itpa

66. ATP:UDP phosphotransferase, EC 2.7.4.6
   H(+) + UDP + ATP ⇌ UTP (3-) + ADP  (intracellular)
   Genes: nme6 or nme5 or nme7 or LOC594617

67. P1,P4-bis(5'-uridyl)-tetraphosphate uridylohydrolase, EC 3.6.1.17
   H2O + UppppU ⇌ H(+) + UTP (3-) + UMP(2-)  (intracellular)
   Genes: LOC756973

68. UDP-glucose glucophosphohydrolase, EC 3.6.1.45, 3.6.1.8, 3.6.1.9
   H2O + UDP-D-glucose(2-) ⇌ 2 H(+) + UMP(2-) + alpha-D-glucose 1-phosphate(2-)  (intracellular)
   Genes: LOC579858

69. uracil hydro-lyase (adding D-ribose 5-phosphate;pseudouridine-5'-phosphate-forming), EC 3.2.-.-, 4.2.1.70
   H2O + pseudouridine 5'-phosphate(2-) ⇌ uracil + D-ribose 5-phosphate  (intracellular)
   Genes: LOC577497

70. (S)-dihydroorotate:quinone oxidoreductase, EC 1.3.5.2
   orotate + a quinol ⇌ a quinone + (S)-dihydroorotate  (intracellular)
   Genes: dhodh

71. (S)-dihydroorotate:fumarate oxidoreductase, EC 1.3.98.1
   orotate + succinate(2-) ⇌ (S)-dihydroorotate + fumarate(2-)  (intracellular)
   Genes: dhodh

72. 5,10-Methylenetetrahydrofolate:dUMP C-methyltransferase, EC 2.1.1.45
   (6R)-5,10-methylenetetrahydrofolate + dUMP ⇌ dTMP + dihydrofolate(2-)  (intracellular)
   Genes: tyms or tyms

73. ATP:dTMP phosphotransferase, EC 2.7.4.12, 2.7.4.9
   dTDP + ADP ⇌ dTMP + ATP  (intracellular)
   Genes: dtymk or dtymk

74. Thymidylate 5'-phosphohydrolase, EC 3.1.3.35, 3.1.3.5
   H2O + dTMP ⇌ thymidine + phosphate  (intracellular)
   Genes: LOC576495 or nt5c2 or LOC753743

75. ATP:thymidine 5'-phosphotransferase, EC 2.7.1.21
   H(+) + dTMP + ADP ⇌ ATP + thymidine  (intracellular)
   Genes: tk1 or tk2

76. ATP:CDP phosphotransferase, EC 2.7.4.3, 2.7.4.6
   H(+) + CDP + ATP ⇌ CTP(3-) + ADP  (intracellular)
   Genes: nme6 or nme5 or nme7 or LOC594617

77. ATP:CMP phosphotransferase, EC 2.7.4.14, 2.7.4.25, 2.7.4.3
   CDP + ADP ⇌ ATP + CMP  (intracellular)
   Genes: LOC576049 or cmpk1

78. ATP:pseudouridine 5'-phosphotransferase, EC 2.7.1.83
   H(+) + pseudouridine 5'-phosphate(2-) + ADP ⇌ ATP + pseudouridine  (intracellular)
   Genes: LOC577497

Genes: LOC577596, rrm1, cad, LOC580407, pnpt1, 100888859, polr1h, polr2g, polr2c, polr3e, polr3a, 577661, LOC577662, polr2e, polr3f, LOC581204, polr2i, LOC583794, polr2b, polr1b, 585724, polr3gl, LOC588897, LOC590155, LOC590216, polr3h, LOC590827, polr2d, polr2h, LOC594487, polr3d, 754208, 764789, nme6, nme5, nme7, LOC594617, LOC576049, cmpk1, LOC575088, LOC576801, LOC580175, cant1, uprt, uckl1, LOC588945, LOC576495, nt5c2, LOC753743, LOC583868, dpyd, LOC579662, upb1, cda, LOC593150, LOC100889220, pold1, pola2, pold2, pole3, LOC584095, prim1, pold3, pole, LOC590450, LOC590516, pole2, LOC756629, LOC763808, LOC100891679, LOC580974, dctpp1, LOC575919, LOC580835, LOC574856, itpa, dtymk, tk1, tk2, LOC578392, tymp, tyms, dhodh, LOC577497, LOC756973, LOC579858

Subsystem: Pyrimidine metabolism